EMBL GEMs Algoriphagus zhangzhouensis DSM 25035: Valine, leucine and isoleucine degradation
Organism: Algoriphagus zhangzhouensis DSM 25035
5 reactions and 2 genes.
The model file names no subsystems; reactions are grouped by the subsystem or pathway that their identifiers have in BiGG, VMH, KEGG or MetaCyc, so a group may be only a fragment of its pathway.

reaction | equation | compartment | EC | gene rule | PMID
ECOAH12: 3-hydroxyacyl-CoA dehydratase (3-hydroxyisobutyryl-CoA) (mitochondria) | H2O + 2-Methylprop-2-enoyl-CoA -> (S)-3-Hydroxyisobutyryl-CoA | cytosol | 4.2.1.17 | - | -
ECOAH9ir: 2 Methylprop 2 enoyl CoA  2 Methylbut 2 enoyl CoA | H2O + Trans-2-Methylbut-2-enoyl-CoA <-> (S)-3-Hydroxy-2-methylbutyryl-CoA | cytosol | 4.2.1.17 | - | -
HACD9: 3 hydroxyacyl CoA dehydrogenase  2 Methylacetoacetyl CoA | NAD+ + (S)-3-Hydroxy-2-methylbutyryl-CoA <-> H+ + NADH + 2-Methyl-3-acetoacetyl-CoA | cytosol | 1.1.1.35 | WP_073571468.1 | -
MACCOAT: 2-Methylacetyl-CoA thiolase | CoA + 2-Methyl-3-acetoacetyl-CoA -> Acetyl-CoA + Propanoyl-CoA | cytosol | 2.3.1.9 | WP_073571467.1 | -
OIVD3: 2-oxoisovalerate dehydrogenase (acylating; 3-methyl-2-oxopentanoate) | (S)-3-Methyl-2-oxopentanoate + CoA + NAD+ -> CO2 + NADH + 2-Methylbutanoyl-CoA | cytosol | 1.2.1.25 | - | -